Cell wall organisation > sporopollenin > exine wall formation > exine patterning factor (DEX1)
Panicum hallii, MapMan bin assignment (PLAZA 5.0)

Identifier: 21.8.3.1
Parent bin: Cell wall organisation > sporopollenin > exine wall formation

Genes assigned to this bin (1):
- Pahal.9G026600
